Organism: Citrus clementina
Source: MapMan bin assignment (PLAZA 5.0)

Genes assigned to this bin (2):
- LOC18031532 (ketol-acid reductoisomerase, chloroplastic)
- LOC18053612 (ketol-acid reductoisomerase, chloroplastic)

MapMan bin: Amino acid metabolism > biosynthesis > aspartate family > aspartate-derived amino acids > isoleucine > ketol-acid reductoisomerase
Identifier: 4.1.2.2.8.4
Parent bin: Amino acid metabolism > biosynthesis > aspartate family > aspartate-derived amino acids > isoleucine
